L-Alanine Metabolism (SMP0509479)

Organism: Escherichia coli (strain ATCC 55124 / KO11)
Category: Metabolite Pathway / Metabolic
Propagated by homology from SMP0000810

Reactions among these elements:
1. L-Cysteine + an [L-cysteine desulfurase] L-cysteine persulfide => an [L-cysteine desulfurase] L-cysteine persulfide + L-Alanine; enzyme: cysteine desulfurase

Proteins:
D-alanine--D-alanine ligase B; D-alanine--D-alanine ligase A; Uncharacterized aminotransferase yfdZ; Uncharacterized aminotransferase yfbQ; Valine--pyruvate aminotransferase; Branched-chain-amino-acid aminotransferase; D-amino acid dehydrogenase small subunit; Cysteine desulfurase; Alanine racemase, catabolic; Alanine racemase, biosynthetic; Pyruvate dehydrogenase

Genes in the diagram:
ddlB, ddlA, yfdZ, yfbQ, avtA, ilvE, dadA, iscS, dadX, alr

Compounds and other labels in the diagram:
Adenosine diphosphate; Adenosine triphosphate; Ammonium; an [L-cysteine desulfurase] L-cysteine persulfide; D-Alanine; D-Alanyl-D-alanine; Hydroquinone; L-Alanine; L-Cysteine;  L-Glutamate; L-Glutamic acid; L-Valine; Oxoglutaric acid; Phosphate; Pyruvic acid; quinol; Quinone; Water; α-Ketoisovaleric acid

Summary:
L-alanine is an essential component of proteins and peptidoglycan. The latter also contains about three molecules of D-alanine for every L-alanine. Only about 10 percent of the total alanine synthesized flows into peptidoglycan.There are at least 3 ways to begin the biosynthesis of alanine. The first method for alanine biosynthesis begins with L-cysteine produced from L-cysteine biosynthesis pathway. L-cysteine reacts with an [L-cysteine desulfurase] L-cysteine persulfide through a cysteine desulfurase resulting in a release of [L-cysteine desulfurase] l-cysteine persulfide and L-alanine. The second method starts with pyruvic acid reacting with L-glutamic acid through a glutamate-pyruvate aminotransferase resulting in a oxoglutaric acid and L-alanine. The third method starts with L-glutamic acid interacting with Alpha-ketoisovaleric acid through a valine transaminase resulting in an oxoglutaric acid and L-valine. L-valine reacts with pyruvic acid through a valine-pyruvate aminotransferase resulting Alpha-ketoisovaleric acid and L-alanine. This first step of the pathway, which can be catalyzed by either of two racemases (biosynthetic or catabolic), also serves an essential role in biosynthesis because its product, D-alanine, is an essential component of cell wall peptidoglycan (murein). D-alanine is metabolized by an ATP driven D-alanine ligase A and B resulting in D-alanyl-D-alanine. This product is incorporated into the peptidoglycan biosynthesis. L-alanine is metabolized with alanine racemase, either catabolic or metabolic resulting in a D-alanine. This compound reacts with water and a quinone through a D-amino acid dehydrogenase resulting in Pyruvic acid, hydroquinone and ammonium, thus entering the central metabolism and thereby can serve as a total source of carbon and energy. The role of the dadX racemase is degradative and dadX racemase can be induced by alanine and is subject to catabolite repression.

References:
PMID 3528126, PMID 1630901, PMID 9278503, PMID 1993184, PMID 16738553, PMID 9205837, PMID 2825136, PMID 6373721, PMID 8041620, PMID 3897211, PMID 392469, PMID 3550695, PMID 7906689, PMID 8905232, PMID 10781607